(R)-pantothenate biosynthesis in Kaistella carnis

Class: Cofactor biosynthesis. Proteins placed by automatic annotation (unreviewed entries).

Sub-pathway: (R)-pantoate from 3-methyl-2-oxobutanoate
Step 1 of 2: 3-methyl-2-oxobutanoate hydroxymethyltransferase (EC 2.1.2.11). Genes: panB (EIB73_11445, A0A3G8XMJ2)
  (6R)-5,10-methylene-5,6,7,8-tetrahydrofolate + 3-methyl-2-oxobutanoate + H2O = 2-dehydropantoate + (6S)-5,6,7,8-tetrahydrofolate [RHEA:11824]

Sub-pathway: beta-alanine from L-aspartate
Step 1 of 1: aspartate 1-decarboxylase (EC 4.1.1.11). Genes: panD (EIB73_05245, A0A3G8XGV6)
  L-aspartate + H(+) = beta-alanine + CO2 [RHEA:19497]

Sub-pathway: (R)-pantothenate from (R)-pantoate and beta-alanine
Step 1 of 1: pantoate--beta-alanine ligase (AMP-forming) (EC 6.3.2.1). Genes: panC (EIB73_14440, A0A3G8XZZ5)
  (R)-pantoate + beta-alanine + ATP = (R)-pantothenate + AMP + diphosphate + H(+) [RHEA:10912]
